NAD Metabolism in Peptoniphilus urinimassiliensis Marseille P3195
Subsystem of EMBL GEMs Peptoniphilus urinimassiliensis Marseille P3195, a genome-scale metabolic model of Peptoniphilus urinimassiliensis Marseille P3195. It holds 5 reactions and 5 genes.
The model file names no subsystems; reactions are grouped by the subsystem or pathway that their identifiers have in BiGG, VMH, KEGG or MetaCyc, so a group may be only a fragment of its pathway.

1. Nicotinate-mononucleotide adenylyltransferase, EC 6.3.5.1
   ATP + Deamino-NAD+ + L-Glutamine + H2O -> AMP + L-Glutamate + H+ + NAD+ + Diphosphate  (cytosol)
   Genes: WP_077075317.1 or WP_077075689.1

2. Nicotinamide ribonucleotide phosphohydrolase, EC 3.1.3.5
   H2O + NMN -> Phosphate + N Ribosylnicotinamide C11H15N2O5  (cytosol)
   Genes: WP_077074565.1 or WP_083703333.1

3. Purine nucleoside phosphorylase, EC 2.4.2.1
   Phosphate + N Ribosylnicotinamide C11H15N2O5 <-> H+ + Nicotinamide + Alpha-D-Ribose 1-phosphate  (cytosol)
   Genes: WP_077075257.1

4. Nicotinate D-ribonucleotide synthase (ATP), EC 2.7.1.173
   ATP + Nicotinate D-ribonucleoside -> ADP + H+ + Nicotinate D-ribonucleotide  (cytosol)

5. 5'-nucleotidase, EC 3.1.3.5
   H2O + Nicotinate D-ribonucleotide -> Phosphate + Nicotinate D-ribonucleoside  (cytosol)
   Genes: WP_077074565.1 or WP_083703333.1